A KEGG organism pathway
Organism: Onychostoma macrolepis (Eukaryotes > Animals > Fishes > Cypriniformes)
The steps and any description are KEGG's general ones. This genome's genes are matched to them by orthology.

[Interactions and regulation (reference wiring, genes placed by orthology)]
* The complex of eea1 + rab5aa group (rab5aa, rab5ab, rab5b, rab5c) binds pik3c3.
* The complex of dync1h1 group (dync1h1, dync2h1, dync1i2b, dync1i1a, dync1i2a, dync1i1, dync1li1, dync1li2) + rab7a group (rab7a, rab7b, zgc:100918, si:dkey-13a21.4) + rilp binds the complex of tuba7l group (tuba7l, tuba1c, tuba1a, tuba8l4, tuba4l, tuba5, tuba8l2, 131532291 [TUBA], 131548963 [TUBA], 131542213 [TUBA], 131547279 [TUBA], 131547280 [TUBA]) + tubb2 group (tubb2, tubb4ba, tubb1, tubb6, tubb2b, tubb4bl, tubb5, zgc:65894, 131553093 [TUBB]).
* tuba7l group binds tubb2 group.

[Genes]
* vamp3 (131548911): vesicle-associated membrane protein 3 [K13505]
* stx12 (131526198): syntaxin-12 [K13813]
* stx12l (131521830): syntaxin-12 isoform X1 [K13813]
* stx7l (131527134): syntaxin-7 [K08488]
* actb1 (131549288): actin, cytoplasmic 1 [K05692]
* actb2 (131537017): actin, cytoplasmic 2 [K05692]
* coro1a (131536637): coronin-1A [K13882]
* stx18 (131553058): syntaxin-18 [K08492]
* sec22ba (131531945): vesicle-trafficking protein SEC22b-A [K08517]
* sec22bb (131545851): vesicle-trafficking protein SEC22b-B [K08517]
* 131525181: LOW QUALITY PROTEIN: beta-2-microglobulin-like [K06751]
* 131525666: H-2 class I histocompatibility antigen, K-D alpha chain-like [K06751]
* 131525844: uncharacterized protein LOC131525844 [K06751]
* 131526016: H-2 class I histocompatibility antigen, K-B alpha chain-like [K06751]
* 131526027: H-2 class I histocompatibility antigen, Q9 alpha chain-like isoform X1 [K06751]
* 131525544: HLA class II histocompatibility antigen, DP beta 1 chain-like [K06752]
* 131536784: H-2 class II histocompatibility antigen, A-U alpha chain-like isoform X1 [K06752]
* 131537595: H-2 class II histocompatibility antigen, A-U alpha chain-like [K06752]
* 131545327: H-2 class II histocompatibility antigen, A-U alpha chain-like [K06752]
* 131546079: LOW QUALITY PROTEIN: H-2 class II histocompatibility antigen, I-E beta chain-like [K06752]
* 131546087: H-2 class II histocompatibility antigen, E-S beta chain-like [K06752]
* 131546088: H-2 class II histocompatibility antigen, A-U alpha chain-like [K06752]
* 131546203: H-2 class II histocompatibility antigen, E-S beta chain-like [K06752]
* 131546204: mamu class II histocompatibility antigen, DR alpha chain-like [K06752]
* si:ch73-31d8.2 (131522071): H-2 class II histocompatibility antigen, A-U alpha chain [K06752]
* 131547276: H-2 class II histocompatibility antigen, A-D alpha chain-like [K06752]
* 131547275: H-2 class II histocompatibility antigen, I-E beta chain-like [K06752]
* rab5aa (131525403): RAB5A, member RAS oncogene family, a [K07887]
* rab5ab (131522155): RAB5A, member RAS oncogene family, b [K07887]
* rab5b (131547015): ras-related protein Rab-5B [K07888]
* rab5c (131537535): ras-related protein Rab-5C [K07889]
* eea1 (131524519): early endosome antigen 1 [K12478]
* pik3c3 (131544716): phosphatidylinositol 3-kinase catalytic subunit type 3 isoform X1 [K00914; EC 2.7.1.137]
* tfr1a (131531211): transferrin receptor 1a [K06503]
* tfr1b (131533384): transferrin receptor 1b [K06503]
* hgs (131537871): hepatocyte growth factor-regulated tyrosine kinase substrate isoform X1 [K12182]
* atp6v1aa (131541243): ATPase H+ transporting V1 subunit Aa [K02145; EC 7.1.2.2]
* atp6v1ab (131533231): V-type proton ATPase catalytic subunit A [K02145; EC 7.1.2.2]
* atp6v1b2a (131523515): V-type proton ATPase subunit B, kidney isoform [K02147]
* atp6v1b2b (131547966): V-type proton ATPase subunit B, brain isoform [K02147]
* atp6v1c2 (131523518): V-type proton ATPase subunit C 1-B isoform X1 [K02148]
* atp6v1c1b (131526359): V-type proton ATPase subunit C 1-B isoform X1 [K02148]
* atp6v1c1a (131522581): V-type proton ATPase subunit C 1-A isoform X1 [K02148]
* atp6v1d (131527065): V-type proton ATPase subunit D [K02149]
* atp6v1e1a (131534936): V-type proton ATPase subunit E 1a [K02150]
* 131527124: V-type proton ATPase subunit E 1-like [K02150]
* atp6v1e1b (131539089): V-type proton ATPase subunit E 1 [K02150]
* atp6v1f (131539653): V-type proton ATPase subunit F [K02151]
* atp6v1g1 (131540069): V-type proton ATPase subunit G 1 [K02152]
* atp6v0e2 (131530642): ATPase H+ transporting V0 subunit e2 [K02153]
* atp6v0e1 (131553238): V-type proton ATPase subunit e 1 [K02153]
* atp6v0a2b (131541351): V-type proton ATPase 116 kDa subunit a isoform X1 [K02154]
* tcirg1a (131541663): V-type proton ATPase 116 kDa subunit a 3 isoform X1 [K02154]
* atp6v0a2a (131548484): V-type proton ATPase 116 kDa subunit a 2 isoform X1 [K02154]
* atp6v0a1b (131533269): V-type proton ATPase 116 kDa subunit a isoform X1 [K02154]
* si:ch73-173p19.2 (131533489): LOW QUALITY PROTEIN: V-type proton ATPase 116 kDa subunit a 1 [K02154]
* atp6v0a1a (131536837): V-type proton ATPase 116 kDa subunit a isoform X1 [K02154]
* tcirg1b (131553335): T cell immune regulator 1, ATPase H+ transporting V0 subunit a3b [K02154]
* atp6v0d1 (131545018): V-type proton ATPase subunit d 1 [K02146]
* atp6v1h (131521527): V-type proton ATPase subunit H isoform X1 [K02144]
* atp6v0cb (131533778): ATPase H+ transporting V0 subunit cb [K02155]
* atp6v0ca (131538027): ATPase H+ transporting V0 subunit ca [K02155]
* atp6v0b (131530640): V-type proton ATPase 21 kDa proteolipid subunit [K03661]
* atp6ap1b (131531830): V-type proton ATPase subunit S1b [K03662]
* atp6ap1a (131532087): ATPase H+ transporting accessory protein 1a [K03662]
* zgc:100918 (131548118): ras-related protein rab7-like [K07897; EC 3.6.5.2]
* rab7a (131549076): ras-related protein Rab-7a [K07897; EC 3.6.5.2]
* si:dkey-13a21.4 (131549951): ras-related protein rab7 isoform X1 [K07897; EC 3.6.5.2]
* rab7b (131545284): ras-related protein Rab-7b [K07897; EC 3.6.5.2]
* rilp (131520411): RILP-like protein 1 [K13883]
* dync1h1 (131523421): LOW QUALITY PROTEIN: cytoplasmic dynein 1 heavy chain 1 [K10413]
* dync2h1 (131554401): dynein cytoplasmic 2 heavy chain 1 isoform X1 [K10414]
* dync1i2b (131542194): dynein, cytoplasmic 1, intermediate chain 2a isoform X1 [K10415]
* dync1i1a (131525487): cytoplasmic dynein 1 intermediate chain 1 isoform X1 [K10415]
* dync1i2a (131546865): dynein, cytoplasmic 1, intermediate chain 2a isoform X1 [K10415]
* dync1i1 (131522608): cytoplasmic dynein 1 intermediate chain 1 isoform X1 [K10415]
* dync1li1 (131525987): cytoplasmic dynein 1 light intermediate chain 1 isoform X1 [K10416]
* dync1li2 (131543932): cytoplasmic dynein 1 light intermediate chain 2 isoform X1 [K10416]
* tuba7l (131547889): LOW QUALITY PROTEIN: tubulin, alpha 7 like [K07374]
* tuba1c (131532222): tubulin alpha-1C chain [K07374]
* tuba1a (131532290): tubulin alpha-1A chain [K07374]
* 131532291: tubulin alpha-1C chain [K07374]
* 131548963: tubulin alpha-1B chain-like [K07374]
* 131542213: tubulin alpha-1A chain-like [K07374]
* tuba8l4 (131542214): tubulin, alpha 8 like 4 [K07374]
* tuba4l (131551752): LOW QUALITY PROTEIN: tubulin, alpha 4 like [K07374]
* tuba5 (131545288): tubulin alpha 5 [K07374]
* tuba8l2 (131538389): tubulin, alpha 8 like 2 [K07374]
* 131547279: tubulin alpha chain-like [K07374]
* 131547280: tubulin alpha-1D chain-like [K07374]
* tubb2 (131531569): tubulin beta-2A chain [K07375]
* tubb4ba (131541092): beta-tubulin family protein [K07375]
* tubb1 (131542088): tubulin beta-1 chain isoform X1 [K07375]
* tubb6 (131533657): tubulin, beta 6 class V [K07375]
* zgc:65894 (131536235): tubulin beta chain [K07375]
* tubb2b (131545478): tubulin beta-2b chain [K07375]
* tubb4bl (131537952): tubulin beta-4B chain isoform X1 [K07375]
* 131553093: tubulin beta chain [K07375]
* tubb5 (131521522): tubulin beta-5 chain isoform X1 [K07375]
* lamp1a (131539892): lysosome-associated membrane glycoprotein 1a isoform X1 [K06528]
* lamp1b (131546746): lysosome-associated membrane glycoprotein 1b [K06528]
* pikfyve (131547024): 1-phosphatidylinositol 3-phosphate 5-kinase isoform X1 [K00921; EC 2.7.1.150]
* m6pr (131522557): cation-dependent mannose-6-phosphate receptor [K10089]
* nos1 (131540926): nitric oxide synthase, brain [K13240; EC 1.14.13.39]
* cts12 (131530851): procathepsin L [K01365; EC 3.4.22.15]
* ctsla (131540608): cathepsin La [K01365; EC 3.4.22.15]
* ctsll (131540902): cathepsin L, like [K01365; EC 3.4.22.15]
* ctss1 (131525527): cathepsin S, ortholog 1 [K01368; EC 3.4.22.27]
* 131521518: cathepsin S-like [K01368; EC 3.4.22.27]
* 131522036: cathepsin S-like [K01368; EC 3.4.22.27]
* 131522320: cathepsin S-like [K01368; EC 3.4.22.27]
* sec61a1a (131542904): protein transport protein Sec61 subunit alpha-like 1 [K10956]
* sec61a1b (131542929): protein transport protein Sec61 subunit alpha-like 2 [K10956]
* sec61b (131522492): protein transport protein Sec61 subunit beta [K09481]
* sec61g (131533054): protein transport protein Sec61 subunit gamma [K07342]
* tap1 (131521848): antigen peptide transporter 1 [K05653; EC 7.4.2.14]
* tap2a (131525174): antigen peptide transporter 2a [K05654; EC 7.4.2.14]
* tap2t (131550522): antigen peptide transporter 2 [K05654; EC 7.4.2.14]
* calr3b (131527657): calreticulin 3b [K08057]
* calr (131545427): calreticulin [K08057]
* calr3a (131530469): calreticulin 3a [K08057]
* si:ch211-274f20.2 (131552972): calnexin [K08054]
* canx (131553406): calnexin [K08054]
* 131521205: complement C1r-A subcomponent-like [K01330; EC 3.4.21.41]
* 131551074: integrin alpha-X-like isoform X1 [K06461]
* 131551511: LOW QUALITY PROTEIN: integrin alpha-M-like [K06461]
* itgb2 (131546453): integrin beta-2 [K06464]
* 131526119: complement C3-like [K03990]
* 131545854: complement C3-like [K03990]
* 131545870: complement C3-like [K03990]
* 131545887: complement C3-like [K03990]
* 131530188: complement C3-like [K03990]
* colec11 (131523675): collectin-11 isoform X1 [K10066]
* 131552399: collectin-12-like [K10062]
* 131526856: mannose-binding protein C-like isoform X1 [K03991]
* 131527186: LOW QUALITY PROTEIN: mannose-binding protein A-like [K03991]
* hbl4 (131528510): LOW QUALITY PROTEIN: hexose-binding lectin 4 [K03991]
* itgav (131546705): integrin alpha-V isoform X1 [K06487]
* itga2.2 (131548718): integrin alpha-2 [K06481]
* itga5 (131532331): integrin alpha-5 [K06484]
* itgb1a (131533096): integrin beta-1a [K05719]
* 131551560: integrin beta-1-like [K05719]
* itgb3b (131551400): integrin beta-3b [K06493]
* itgb3a (131536226): integrin beta-3a isoform X1 [K06493]
* itgb5 (131546618): integrin beta-5 isoform X1 [K06588]
* thbs1a (131523347): thrombospondin-1 [K16857]
* thbs1b (131527248): thrombospondin-1 [K16857]
* thbs4a (131540492): thrombospondin-4a isoform X1 [K04659]
* comp (131549197): cartilage oligomeric matrix protein [K04659]
* thbs3b (131525542): thrombospondin-3b [K04659]
* thbs2b (131551393): thrombospondin-2 isoform X1 [K04659]
* thbs2a (131552636): thrombospondin-2 [K04659]
* thbs3a (131521246): thrombospondin-3a isoform X1 [K04659]
* thbs4b (131528683): thrombospondin-4-B [K04659]
* tlr2 (131549258): toll-like receptor 2 [K10159]
* tlr18 (131521342): toll-like receptor 18 isoform X1 [K10159]
* 131539136: toll-like receptor 1 isoform X1 [K10169]
* 131552009: toll-like receptor 4 isoform X1 [K10160]
* 131552803: toll-like receptor 4 isoform X1 [K10160]
* pla2r1 (131549154): secretory phospholipase A2 receptor isoform X1 [K06560]
* mrc1a (131543448): macrophage mannose receptor 1 isoform X1 [K06560]
* mrc2 (131536220): C-type mannose receptor 2 isoform X1 [K06560]
* mrc1b (131552366): macrophage mannose receptor 1b [K06560]
* 131528845: macrophage mannose receptor 1 [K06560]
* marco (131546496): macrophage receptor MARCO isoform X1 [K13884]
* scarb1 (131548682): scavenger receptor class B member 1 isoform X1 [K13885]
* cd36 (131539133): platelet glycoprotein 4 [K06259]
* cyba (131524748): cytochrome b-245 light chain [K08009]
* cybb (131549120): cytochrome b-245 heavy chain [K21421; EC 1.-.-.-]
* rac1a (131551015): ras-related C3 botulinum toxin substrate 1 [K04392]
* rac1b (131536680): ras-related C3 botulinum toxin substrate 1b [K04392]
* 131520971: ras-related C3 botulinum toxin substrate 1-like [K04392]
* ncf1 (131541015): neutrophil cytosol factor 1 [K08011]
* ncf2 (131543538): neutrophil cytosol factor 2 [K08010]
* ncf4 (131530232): neutrophil cytosol factor 4 [K08012]

[Compounds on the reference map, across all species]
1-Phosphatidyl-1D-myo-inositol 3-phosphate

Name of this pathway: Phagosome - Onychostoma macrolepis
KEGG pathway omc04145
Class: Cellular Processes > Transport and catabolism

Phagocytosis is the process of taking in relatively large particles by a cell, and is a central mechanism in the tissue remodeling, inflammation, and defense against infectious agents. A phagosome is formed when the specific receptors on the phagocyte surface recognize ligands on the particle surface. After formation, nascent phagosomes progressively acquire digestive characteristics. This maturation of phagosomes involves regulated interaction with the other membrane organelles, including recycling endosomes, late endosomes and lysosomes. The fusion of phagosomes and lysosomes releases toxic products that kill most bacteria and degrade them into fragments. However, some bacteria have strategies to escape the bactericidal mechanisms associated with phagocytosis and survive within host phagocytes.

[Related pathways]
* Lysosome; Endocytosis; Toll-like receptor signaling pathway
